# Protein biosynthesis > organelle machinery > mitochondrial ribosome > small ribosomal subunit proteome > component mtRPS18

Organism: Lactuca sativa
Source: MapMan bin assignment (PLAZA 5.0)

Genes assigned to this bin (1):
- Lsat_1_v5_gn_9_20000

Identifier: 17.7.1.2.16
Parent bin: Protein biosynthesis > organelle machinery > mitochondrial ribosome > small ribosomal subunit proteome
